One subsystem of EMBL GEMs Marinobacterium stanieri DSM 7027, a genome-scale metabolic model of Marinobacterium stanieri DSM 7027: 3 reactions and 4 genes.
The model file names no subsystems; reactions are grouped by the subsystem or pathway that their identifiers have in BiGG, VMH, KEGG or MetaCyc, so a group may be only a fragment of its pathway.

- L-Alanine + H2O + NAD+ -> H+ + NADH + Ammonium + Pyruvate in the cytosol. L-alanine dehydrogenase (EC 1.4.1.1), encoded by WP_076462975.1.
- N2-Acetyl-L-ornithine + L-Glutamate <-> N-Acetyl-L-glutamate + Ornithine in the cytosol. Ornithine transacetylase (EC 2.3.1.35), encoded by WP_010321703.1 or WP_076460116.1.
- L-Homoserine + O-Phospho-L-serine -> O-Phospho-L-homoserine + L-Serine in the cytosol. Phosphoserine:homoserine phosphotransferase, encoded by WP_076465005.1.

Subsystem: Amino Acid Metabolism